Pyruvate oxidation in Beutenbergia cavernae DSM 12333

Genome GCF_000023105.1 (Actinomycetota); 4 of 10 orthologous groups present.

- AcoB, Pyruvate/2-oxoglutarate/acetoin dehydrogenase complex, dehydrogenase (E1) component, beta subunit (COG0022; EC 1.2.4.1): BCAV_RS19410 (WP_043350720.1, 337 aa), BCAV_RS19970 (WP_043350795.1, 326 aa)
- AceF, Pyruvate/2-oxoglutarate dehydrogenase complex, dihydrolipoamide acyltransferase (E2) component (COG0508; EC 2.3.1.12): BCAV_RS06405 (WP_015881774.1, 1294 aa), BCAV_RS09385 (WP_015882358.1, 626 aa), BCAV_RS19405 (WP_015884332.1, 499 aa), BCAV_RS19965 (WP_015884443.1, 511 aa)
- AcoA, TPP-dependent pyruvate or acetoin dehydrogenase subunit alpha (COG1071; EC 1.2.4.1): BCAV_RS19975 (WP_050761947.1, 364 aa)
- AceE, Pyruvate dehydrogenase complex, dehydrogenase (E1) component (COG2609; EC 1.2.4.1): BCAV_RS09125 (WP_015882306.1, 907 aa)
Not found in this genome: PorA (COG0674), PorB (COG1013), PorG (COG1014), PorD (COG1144), PflD (COG1882), PDC1 (COG3961)
